A KEGG organism pathway
Organism: Ursus americanus (American black bear) (Eukaryotes > Animals > Mammals > Carnivora)
Projected from a reference pathway through KEGG orthologs, so not all of it need apply to this organism.

## Reactions
  Riboflavin => FMN. ATP + Riboflavin <=> ADP + FMN (R00549, EC 2.7.1.26). Catalysed by riboflavin kinase: RFK (123781500).
  FMN => FAD. ATP + FMN <=> Diphosphate + FAD (R00161, EC 2.7.7.2). Catalysed by FAD synthetase: FLAD1 (123783421).
  FMN => Riboflavin. FMN + H2O <=> Riboflavin + Orthophosphate (R00548, EC 3.1.3.2). Catalysed by tartrate-resistant acid phosphatase type 5: ACP5 (123777746); low molecular weight phosphotyrosine protein phosphatase: ACP1 (123786590), 123793453; lysosomal acid phosphatase: ACP2 (123785021).
  Riboflavin => Reduced riboflavin. Reduced riboflavin + NADP+ <=> Riboflavin + NADPH + H+ (R05707, EC 1.5.1.30). Catalysed by biliverdin reductase / flavin reductase: BLVRB (123784022).
  FAD => FMN. FAD + H2O <=> AMP + FMN (R00160, EC 3.6.1.9). Catalysed by ectonucleotide pyrophosphatase/phosphodiesterase family member 1/3: ENPP1 (123797584), ENPP3 (123797586).
  FAD => FADH2. FAD + NADPH + H+ <=> FADH2 + NADP+ (R09520, EC 1.5.1.30). Catalysed by biliverdin reductase / flavin reductase: BLVRB.

Name of this pathway: Riboflavin metabolism - Ursus americanus (American black bear)
KEGG pathway uar00740
Class: Metabolism > Metabolism of cofactors and vitamins
